Isopentenyl diphosphate biosynthesis via DXP pathway in Saccharopolyspora erythraea NRRL 2338

Class: Isoprenoid biosynthesis. Proteins placed by automatic annotation (unreviewed entries).

Sub-pathway: isopentenyl diphosphate from 1-deoxy-D-xylulose 5-phosphate
Step 1 of 6: 1-deoxy-D-xylulose-5-phosphate reductoisomerase (EC 1.1.1.267). Genes: dxr (SACE_5994, A4FM99)
  2-C-methyl-D-erythritol 4-phosphate + NADP(+) = 1-deoxy-D-xylulose 5-phosphate + NADPH + H(+) [RHEA:13717]
Step 4 of 6: 2-C-methyl-D-erythritol 2,4-cyclodiphosphate synthase (EC 4.6.1.12). Genes: ispF (SACE_0440, A4F6W4)
  4-CDP-2-C-methyl-D-erythritol 2-phosphate = 2-C-methyl-D-erythritol 2,4-cyclic diphosphate + CMP [RHEA:23864]
Step 5 of 6: (E)-4-hydroxy-3-methylbut-2-enyl-diphosphate synthase (flavodoxin) (EC 1.17.7.3). Genes: ispG (SACE_5992, A4FM97)
  (2E)-4-hydroxy-3-methylbut-2-enyl diphosphate + oxidized [flavodoxin] + H2O + 2 H(+) = 2-C-methyl-D-erythritol 2,4-cyclic diphosphate + reduced [flavodoxin] [RHEA:43604]
Step 6 of 6: 4-hydroxy-3-methylbut-2-enyl diphosphate reductase (EC 1.17.7.4). Genes: ispH (SACE_0939, A4F898)
  isopentenyl diphosphate + 2 oxidized [2Fe-2S]-[ferredoxin] + H2O = (2E)-4-hydroxy-3-methylbut-2-enyl diphosphate + 2 reduced [2Fe-2S]-[ferredoxin] + 2 H(+) [RHEA:24488]
  dimethylallyl diphosphate + 2 oxidized [2Fe-2S]-[ferredoxin] + H2O = (2E)-4-hydroxy-3-methylbut-2-enyl diphosphate + 2 reduced [2Fe-2S]-[ferredoxin] + 2 H(+) [RHEA:24825]
